GBP4
Organism: Homo sapiens
Evidence: text mining, prediction, high-throughput screens or automatic expansion of pathway diagrams; not curated as such by hand
Identifier: Q96PP9
Protein name: Guanylate-binding protein 4

Text-mined or predicted regulation:
- TAL1 (T-cell acute lymphocytic leukemia protein 1) regulates transcription of GBP4 [PAZAR, DoRothEA confidence D; PMID 21795385]
- Transcription factors without a cited paper, each regulates transcription of GBP4: EP300, FOS, JUN, JUND [ENCODE-distal]